AGORA2 Clostridium methoxybenzovorans SR3: Tryptophan metabolism
Organism: Clostridium methoxybenzovorans SR3
11 reactions and 14 genes.

1. Acetyl Coenzyme A C-Acetyltransferase, EC 2.3.1.9
   2 Acetyl-CoA <=> Acetoacetyl-CoA + CoA  (cytosol)
   Genes: g.209093.CDS.579 or g.209093.CDS.579

2. anthranilate synthase, EC 4.1.3.27
   chorismate + L-glutamine => anthranilate + L-glutamate + H+ + Pyruvate  (cytosol)
   Genes: (g.209093.CDS.1253 and g.209093.CDS.1600) or g.209093.CDS.4328

3. anthranilate phosphoribosyltransferase, EC 2.4.2.18
   anthranilate + 5-Phospho-alpha-D-ribose 1-diphosphate => Diphosphate + N-(5-Phospho-D-ribosyl)anthranilate  (cytosol)
   Genes: g.209093.CDS.1379

4. phosphoribosylanthranilate isomerase, EC 5.3.1.24
   N-(5-Phospho-D-ribosyl)anthranilate <=> 1-(2-Carboxyphenylamino)-1-deoxy-D-ribulose 5-phosphate  (cytosol)
   Genes: g.209093.CDS.1576

5. indole-3-glycerol-phosphate synthase, EC 4.1.1.48
   1-(2-Carboxyphenylamino)-1-deoxy-D-ribulose 5-phosphate + H+ => C-(3-Indolyl)-glycerol 3-phosphate + CO2 + H2O  (cytosol)
   Genes: g.209093.CDS.1442

6. tryptophan synthase (indoleglycerol phosphate), EC 4.2.1.20
   C-(3-Indolyl)-glycerol 3-phosphate + L-serine => Glyceraldehyde 3-phosphate + H2O + L-tryptophan  (cytosol)
   Genes: (g.209093.CDS.1744 and (g.209093.CDS.2468 or g.209093.CDS.1167)) or g.209093.CDS.5966

7. Tryptophan 2-monooxygenase, EC 1.13.12.3
   O2 + L-tryptophan => CO2 + H2O + Indole-3-acetamide  (cytosol)
   Genes: g.209093.CDS.2640

8. Tryptophanase (L-tryptophan) irreversible
   H2O + L-tryptophan => Indole + Ammonium + Pyruvate  (cytosol)
   Genes: g.209093.CDS.1324 or g.209093.CDS.719

9. tryptophan synthase (indole), EC 4.2.1.122, 4.2.1.20
   Indole + L-serine => H2O + L-tryptophan  (cytosol)
   Genes: (g.209093.CDS.1744 and (g.209093.CDS.1167 or g.209093.CDS.2468)) or g.209093.CDS.5966

10. tryptophan synthase (indoleglycerol phosphate), EC 4.1.2.8, 4.2.1.20
   C-(3-Indolyl)-glycerol 3-phosphate => Glyceraldehyde 3-phosphate + Indole  (cytosol)
   Genes: ((g.209093.CDS.1167 or g.209093.CDS.2468) and g.209093.CDS.1744) or g.209093.CDS.5966

11. anthranilate synthase 2, EC 4.1.3.27
   chorismate + Ammonium => anthranilate + H2O + H+ + Pyruvate  (cytosol)
   Genes: (g.209093.CDS.1253 and g.209093.CDS.1600) or g.209093.CDS.4328